Organism: Sequoiadendron giganteum
Source: MapMan bin assignment (PLAZA 5.0)

Subgroup 1 (3):
SEGI_22084, SEGI_33345, SEGI_23212

Nucleotide exchange factor (2):
SEGI_18467, SEGI_30184

MapMan bin: Protein homeostasis > protein quality control > plastidial Hsp70 chaperone system
Identifier: 19.1.4
Parent bin: Protein homeostasis > protein quality control
Child terms with annotated genes: Protein homeostasis > protein quality control > plastidial Hsp70 chaperone system > co-chaperone (Hsp40) (3); Protein homeostasis > protein quality control > plastidial Hsp70 chaperone system > nucleotide exchange factor (CGE) (2)
